Complex: Predicted complex CTDSP1-CTDSP2-CTDSPL-GPA33
Organism: Homo sapiens
Complex Portal accession: CPX-25561

Components:
- CTDSP2 (Carboxy-terminal domain RNA polymerase II polypeptide A small phosphatase 2, UniProt O14595)
- CTDSPL (CTD small phosphatase-like protein, UniProt O15194)
- GPA33 (Cell surface A33 antigen, UniProt Q99795)
- CTDSP1 (Carboxy-terminal domain RNA polymerase II polypeptide A small phosphatase 1, UniProt Q9GZU7)

hu.MAP: huMAP3_00831.1
Evidence: machine learning method evidence used in automatic assertion (ECO:0008004)